CTP biosynthesis via de novo pathway in Acetonema longum DSM 6540

Class: Pyrimidine metabolism. Proteins placed by automatic annotation (unreviewed entries).

Sub-pathway: UDP from UMP (UMPK route)
Step 1 of 1: UMP kinase (EC 2.7.4.22). Genes: pyrH (ALO_14247, F7NL77)
  UMP + ATP = UDP + ADP [RHEA:24400]

Sub-pathway: CTP from UDP
Step 2 of 2: CTP synthase (glutamine hydrolyzing) (EC 6.3.4.2). Genes: pyrG (ALO_07203, F7NH95)
  UTP + L-glutamine + ATP + H2O = CTP + L-glutamate + ADP + phosphate + 2 H(+) [RHEA:26426]
  UTP + NH4(+) + ATP = CTP + ADP + phosphate + 2 H(+) [RHEA:16597]
  L-glutamine + H2O = L-glutamate + NH4(+) [RHEA:15889]
